Pathway: Thiamine metabolism - Streptococcus rubneri
KEGG pathway srun00730
Organism: Streptococcus rubneri (Prokaryotes > Bacteria > Bacilli > Streptococcus)
The steps and any description are KEGG's general ones. This genome's genes are matched to them by orthology.
Only part of this genome's gene assignments is listed here.
Class: Metabolism > Metabolism of cofactors and vitamins

[Reactions]
- Adenylyl-[sulfur-carrier protein] => Thiocarboxy-[sulfur-carrier protein]. [Enzyme]-S-sulfanylcysteine + Adenylyl-[sulfur-carrier protein] + Reduced acceptor <=> AMP + Thiocarboxy-[sulfur-carrier protein] + [Enzyme]-cysteine + Acceptor (R07461, EC 2.8.1.4). Catalysed by tRNA uracil 4-sulfurtransferase: thiI (LPB404_04890).
- Thiamin monophosphate => Thiamine. Thiamin monophosphate + H2O <=> Thiamine + Orthophosphate (R02135, EC 3.1.3.100). Catalysed by ribosome biogenesis GTPase / thiamine phosphate phosphatase: rsgA (LPB404_09600).
- Thiamine => Thiamin diphosphate. ATP + Thiamine <=> AMP + Thiamin diphosphate (R00619, EC 2.7.6.2). Catalysed by thiamine pyrophosphokinase: LPB404_09590.
- Thiamin diphosphate => Thiamin monophosphate. Thiamin diphosphate + H2O <=> Thiamin monophosphate + Orthophosphate (R00615, EC 3.6.1.-). Catalysed by ribosome biogenesis GTPase / thiamine phosphate phosphatase: rsgA.
- Thiamin diphosphate => Thiamin triphosphate. Thiamin diphosphate + ADP <=> Thiamin triphosphate + AMP (R11319, EC 2.7.4.3). Catalysed by adenylate kinase: LPB404_01670.
- [Enzyme]-cysteine + L-Cysteine => [Enzyme]-S-sulfanylcysteine. [Enzyme]-cysteine + L-Cysteine <=> [Enzyme]-S-sulfanylcysteine + L-Alanine (R07460, EC 2.8.1.7). Catalysed by cysteine desulfurase: LPB404_04885, LPB404_05415.
